L-valine biosynthesis in Nakamurella panacisegetis

Class: Amino-acid biosynthesis. Proteins placed by automatic annotation (unreviewed entries).

Sub-pathway: L-valine from pyruvate
Step 1 of 4: acetolactate synthase (EC 2.2.1.6). Genes: SAMN04515671_0264 (A0A1H0HXT1), SAMN04515671_0263 (A0A1H0HXV7)
  2 pyruvate + H(+) = (2S)-2-acetolactate + CO2 [RHEA:25249]
Step 2 of 4: ketol-acid reductoisomerase (NADP(+)) (EC 1.1.1.86); ketol-acid reductoisomerase [NAD(P)(+)] (EC 1.1.1.383). Genes: ilvC (SAMN04515671_0262, A0A1H0HYL0)
  (2R)-2,3-dihydroxy-3-methylbutanoate + NADP(+) = (2S)-2-acetolactate + NADPH + H(+) [RHEA:22068]
  (2R,3R)-2,3-dihydroxy-3-methylpentanoate + NADP(+) = (S)-2-ethyl-2-hydroxy-3-oxobutanoate + NADPH + H(+) [RHEA:13493]
Step 3 of 4: dihydroxy-acid dehydratase (EC 4.2.1.9). Genes: ilvD (SAMN04515671_0266, A0A1H0HY41), ilvD (SAMN04515671_0399, A0A1H0I7S8)
  (2R)-2,3-dihydroxy-3-methylbutanoate = 3-methyl-2-oxobutanoate + H2O [RHEA:24809]
  (2R,3R)-2,3-dihydroxy-3-methylpentanoate = (S)-3-methyl-2-oxopentanoate + H2O [RHEA:27694]
Step 4 of 4: branched-chain-amino-acid transaminase (EC 2.6.1.42). Genes: SAMN04515671_4437 (A0A1H0T2S2)
  L-valine + 2-oxoglutarate = 3-methyl-2-oxobutanoate + L-glutamate [RHEA:24813]
  L-leucine + 2-oxoglutarate = 4-methyl-2-oxopentanoate + L-glutamate [RHEA:18321]
  L-isoleucine + 2-oxoglutarate = (S)-3-methyl-2-oxopentanoate + L-glutamate [RHEA:24801]
